beta-Lactam resistance - Lutibacter profundi
KEGG pathway lut01501
Organism: Lutibacter profundi (Prokaryotes > Bacteria > Bacteroidota > Lutibacter)
Genes are placed on KEGG's reference pathway by orthology. The organism may not use every step.
Class: Human Diseases > Drug resistance: antimicrobial

The beta-lactam antibiotics are the most widely used group of antibiotics, which exert their effect by interfering with the structural crosslinking of peptidoglycans in bacterial cell walls. Over the past decades, a rapid increase in the number of beta-lactam-resistant clinical isolates is observed. Bacterial resistance to beta-lactam antibiotics can be achieved by any of the following strategies: producing inactivating enzymes called beta-lactamases, altering the beta-lactam targets of penicillin-binding proteins (PBPs), reducing transport of beta-lactams into the periplasmic space via changes in porins, and using the mechanisms for exclusion of beta-lactams by way of efflux pumps. Resistance may result from intrinsic properties of organisms, through gene mutations, and through plasmid- and transposon-specified genes.

## Interactions and regulation (reference wiring, genes placed by orthology)
* Lupro_05335 [nagZ]/Lupro_12915 [nagZ] indirectly inhibits Lupro_11470 [blaI]/Lupro_11975 [blaI].
* beta-Lactam antibiotics inhibits Lupro_08355 [mrcA], Lupro_11250 [mrdA], Lupro_10990 [ftsI] and the complex of Lupro_04065 [acrB]/Lupro_07475 [acrB] + Lupro_04060 [acrA]/Lupro_07480 [acrA]/Lupro_10150 [acrA] + Lupro_01260 [tolC] group (Lupro_01260 [tolC], Lupro_04055 [tolC], Lupro_07010 [tolC], Lupro_07485 [tolC], Lupro_10125 [tolC], Lupro_10140 [tolC]).
* beta-Lactam antibiotics activates Lupro_11475 [blaR1]/Lupro_11970 [blaR1].
* Lupro_11475 [blaR1]/Lupro_11970 [blaR1] inhibits Lupro_11470 [blaI]/Lupro_11975 [blaI].

## Genes
* Lupro_05335: beta-N-acetylglucosaminidase [K01207; EC 3.2.1.52]
* Lupro_12915: beta-N-acetylglucosaminidase [K01207; EC 3.2.1.52]
* Lupro_11475: hypothetical protein [K02172]
* Lupro_11970: hypothetical protein [K02172]
* Lupro_11470: CopY family transcriptional repressor [K02171]
* Lupro_11975: transcriptional regulator [K02171]
* Lupro_04060: RND transporter [K03585]
* Lupro_07480: RND transporter [K03585]
* Lupro_10150: hypothetical protein [K03585]
* Lupro_04065: multidrug transporter AcrB [K18138]
* Lupro_07475: acriflavin resistance protein [K18138]
* Lupro_01260: transporter [K12340]
* Lupro_04055: transporter [K12340]
* Lupro_07010: hypothetical protein [K12340]
* Lupro_07485: hypothetical protein [K12340]
* Lupro_10125: transporter [K12340]
* Lupro_10140: hypothetical protein [K12340]
* Lupro_08355: penicillin-binding protein [K05366; EC 2.4.99.28, 3.4.16.4]
* Lupro_11250: penicillin-binding protein [K05515; EC 3.4.16.4]
* Lupro_10990: penicillin-binding protein [K03587; EC 3.4.16.4]
